Fatty acid biosynthesis in Abditibacterium utsteinense

Class: Lipid metabolism. Proteins placed by automatic annotation (unreviewed entries).

Member: beta-ketoacyl-[acyl-carrier-protein] synthase III (EC 2.3.1.180). Genes: fabH (B1R32_10347, A0A2S8SVF8)
  malonyl-[ACP] + acetyl-CoA + H(+) = 3-oxobutanoyl-[ACP] + CO2 + CoA [RHEA:12080]
Member: 3-oxoacyl-[acyl-carrier-protein] reductase (EC 1.1.1.100). Genes: B1R32_10350 (A0A2S8SVG1)
  a (3R)-hydroxyacyl-[ACP] + NADP(+) = a 3-oxoacyl-[ACP] + NADPH + H(+) [RHEA:17397]
Member: beta-ketoacyl-[acyl-carrier-protein] synthase I (EC 2.3.1.41); beta-ketoacyl-[acyl-carrier-protein] synthase II (EC 2.3.1.179). Genes: B1R32_10352 (A0A2S8SVG2)
  a fatty acyl-[ACP] + malonyl-[ACP] + H(+) = a 3-oxoacyl-[ACP] + holo-[ACP] + CO2 [RHEA:22836]
  (9Z)-hexadecenoyl-[ACP] + malonyl-[ACP] + H(+) = 3-oxo-(11Z)-octadecenoyl-[ACP] + holo-[ACP] + CO2 [RHEA:55040]
Other members. Genes: B1R32_10771 (A0A2S8STD8), acpP (B1R32_10351, A0A2S8SVH8)
